Organism: Amedibacillus dolichus. Proteins placed by automatic annotation (unreviewed entries).

Sub-pathway: (S)-tetrahydrodipicolinate from L-aspartate
Step 1 of 4: aspartate kinase (EC 2.7.2.4). Genes: DWZ83_06865 (A0A415PAN4)
  L-aspartate + ATP = 4-phospho-L-aspartate + ADP [RHEA:23776]
Step 2 of 4: aspartate-semialdehyde dehydrogenase (EC 1.2.1.11). Genes: asd (DWZ83_06870, A0A415PAP5)
  L-aspartate 4-semialdehyde + phosphate + NADP(+) = 4-phospho-L-aspartate + NADPH + H(+) [RHEA:24284]
Step 3 of 4: 4-hydroxy-tetrahydrodipicolinate synthase (EC 4.3.3.7). Genes: dapA (DWZ83_04640, A0A415PHX7), dapA (DWZ83_04035, A0A415PKN4), dapA (DWZ83_03215, A0A415PN15)
  L-aspartate 4-semialdehyde + pyruvate = (2S,4S)-4-hydroxy-2,3,4,5-tetrahydrodipicolinate + H2O + H(+) [RHEA:34171]
Step 4 of 4: 4-hydroxy-tetrahydrodipicolinate reductase (EC 1.17.1.8). Genes: dapB (DWZ83_03220, A0A415PN41)
  (S)-2,3,4,5-tetrahydrodipicolinate + NAD(+) + H2O = (2S,4S)-4-hydroxy-2,3,4,5-tetrahydrodipicolinate + NADH + H(+) [RHEA:35323]
  (S)-2,3,4,5-tetrahydrodipicolinate + NADP(+) + H2O = (2S,4S)-4-hydroxy-2,3,4,5-tetrahydrodipicolinate + NADPH + H(+) [RHEA:35331]

Sub-pathway: DL-2,6-diaminopimelate from (S)-tetrahydrodipicolinate
Step 1 of 1: diaminopimelate dehydrogenase (EC 1.4.1.16). Genes: DWZ83_09725 (A0A415P151)
  meso-2,6-diaminopimelate + NADP(+) + H2O = (S)-2-amino-6-oxoheptanedioate + NH4(+) + NADPH + H(+) [RHEA:13561]

Pathway: L-lysine biosynthesis via DAP pathway (amino-acid biosynthesis) in Amedibacillus dolichus.
